Organism: Arabis nemorensis. Proteins placed by automatic annotation (unreviewed entries).

Sub-pathway: L-leucine from 3-methyl-2-oxobutanoate
Step 1 of 4: 2-isopropylmalate synthase (EC 2.3.3.13). Genes: ANE_LOCUS2223 (A0A565AT25), ANE_LOCUS5667 (A0A565B0N1)
  3-methyl-2-oxobutanoate + acetyl-CoA + H2O = (2S)-2-isopropylmalate + CoA + H(+) [RHEA:21524]
Step 3 of 4: 3-isopropylmalate dehydrogenase (EC 1.1.1.85). Genes: ANE_LOCUS6331 (A0A565B2J1), ANE_LOCUS24876 (A0A565CLH7)
  (2R,3S)-3-isopropylmalate + NAD(+) = 4-methyl-2-oxopentanoate + CO2 + NADH [RHEA:32271]

Not placed at a step:
Other members. Genes: ANE_LOCUS11754 (A0A565BI47)

Pathway: L-leucine biosynthesis (amino-acid biosynthesis) in Arabis nemorensis.
